# Cell wall organisation > callose > regulatory beta-1,3 glucanase (BG_ppap)

Organism: Medicago truncatula
Source: MapMan bin assignment (PLAZA 5.0)

Genes assigned to this bin (1):
- Medtr1g077990

Identifier: 21.7.3
Parent bin: Cell wall organisation > callose
